Trehalose biosynthesis in Nocardioides immobilis

Class: Glycan biosynthesis. Proteins placed by automatic annotation (unreviewed entries).

Member: trehalose-phosphatase (EC 3.1.3.12). Genes: otsB (D0Z08_10775, A0A417Y3N9)
  alpha,alpha-trehalose 6-phosphate + H2O = alpha,alpha-trehalose + phosphate [RHEA:23420]
